Glycine biosynthesis in Bacillus infantis NRRL B-14911

Class: Amino-acid biosynthesis. Proteins placed by automatic annotation (unreviewed entries).

Sub-pathway: glycine from L-serine
Step 1 of 1: glycine hydroxymethyltransferase (EC 2.1.2.1). Genes: glyA (N288_23760, U5L4E4)
  (6R)-5,10-methylene-5,6,7,8-tetrahydrofolate + glycine + H2O = (6S)-5,6,7,8-tetrahydrofolate + L-serine [RHEA:15481]
